Organism: Monilinia fructigena. Proteins placed by automatic annotation (unreviewed entries).

Other members. Genes: DID88_005704 (A0A395J2X3), DID88_008368 (A0A395J530)

Pathway: glycerol degradation via glycerol kinase pathway (polyol metabolism) in Monilinia fructigena.
